Organism: Shimwellia blattae DSM 4481 = NBRC 105725. Proteins placed by automatic annotation (unreviewed entries).

Sub-pathway: L-glutamate 5-semialdehyde from L-glutamate
Step 1 of 2: glutamate 5-kinase (EC 2.7.2.11). Genes: proB (EBL_c31190, I2BCD4)
  L-glutamate + ATP = L-glutamyl 5-phosphate + ADP [RHEA:14877]
Step 2 of 2: glutamate-5-semialdehyde dehydrogenase (EC 1.2.1.41). Genes: proA (EBL_c31180, I2BCD3)
  L-glutamate 5-semialdehyde + phosphate + NADP(+) = L-glutamyl 5-phosphate + NADPH + H(+) [RHEA:19541]

Sub-pathway: L-proline from L-glutamate 5-semialdehyde
Step 1 of 1: pyrroline-5-carboxylate reductase (EC 1.5.1.2). Genes: proC (EBL_c29390, I2BBV5)
  L-proline + NADP(+) = (S)-1-pyrroline-5-carboxylate + NADPH + 2 H(+) [RHEA:14109]
  L-proline + NAD(+) = (S)-1-pyrroline-5-carboxylate + NADH + 2 H(+) [RHEA:14105]

Pathway: L-proline biosynthesis (amino-acid biosynthesis) in Shimwellia blattae DSM 4481 = NBRC 105725.
